sulfate activation for sulfonation

Organism: Carica papaya
Source: PapayaCyc enzyme list, placed on PMN pathways by enzyme name (computationally predicted pathway/genome database)

Identifier: PWY-5340
Synonyms: sulfation pathway
Pathway class: Sulfur Compound Metabolism; Metabolite Activation
Evidence in the reference record: experimental

Summary (from the reference record of this pathway):
General Background The sulfonation of biological compounds (sulfoconjugation) is a fundamental metabolic process, in which a sulfate group is added to an oxygen moiety to form a sulfate ester bond. The sulfonation of biomolecules occurs widely and results in a dramatic change in the physicochemical property of the sulfonated compounds. Sulfonated macromolecules such as a glycosaminoglycan, heparin or a glucosinolate are involved in many important processes, such as cell adhesion, hemostasis, the viscoelastic properties of connective tissue, and plant defense mechanisms. The sulfonation of tyrosine residues has been established as a post-translational modification for many secretory and membrane proteins (see MONOMER-12487) and sulfated versions of lipids such as sphingolipids and galactoglycerolipids are found in the brain, peripheral nerves, and reproductive tissues of mammals. In addition, sulfoconjugation is important in the biotransformation of many low molecular weight compounds such as neurotransmitters and hormones, including catecholamines, iodothyronines, and steroids, and in the production of plant secondary metabolites, such as glucosinolates. Another role for sulfonation is the detoxification and removal of drugs and xenobiotics compounds [PMID 9668121]. About This Pathway In the course of sulfonation, inorganic sulfate must be activated prior to being transferred to an acceptor molecule [PMID 13851709]. In many organisms, including plants and mammals, 3'-phosphoadenylyl-sulfate (PAPS) is used as the universal sulfonate donor for all sulfotransferase reactions [PMID 13575436, 6107250]. The activation of inorganic sulfate to form PAPS is achieved by the concerted action of two enzymes. The first step is catalyzed by CPLX0-7428 (also known as ATP-sulfurylase) and involves the reaction of inorganic sulfate with ATP to form adenosine 5'-phosphosulfate (APS) and inorganic pyrophosphate (PPi). This enzyme has an unfavorable equilibrium (Keq ~ 10^-7 M) in the direction of APS formation, and it has been postulated that the reaction is driven by the hydrolysis of PPi by a ubiquitous inorganic pyrophosphatase [PMID 2821345]. In Escherichia coli K12 it was found that the enzymes couples the formation of APS to hydrolysis of GTP [PMID 8117661]. The second step is catalyzed by CPLX0-7428 and involves the reaction of APS with ATP to form PAPS and ADP. It should be mentioned that in plants most of the APS is used for biosynthesis of L-cysteine and L-methionine via the further reduction of APS to sulfide (see sulfate reduction II (assimilatory)). In mammals, however, all of the APS is converted to PAPS and used for sulfonation. In bacteria, fungi, yeast and plants the two enzymes are found as separate polypeptide chains. In mammals the enzymes are physically linked on a single bifunctional protein [PMID 8180221]. For an extensive list of sulfonation reactions using 3'-phosphoadenylyl-sulfate, please look at that compound's page.

Steps:
1. H+ + sulfate + ATP => adenosine 5'-phosphosulfate + diphosphate (EC 2.7.7.4; SULFATE-ADENYLYLTRANS-RXN)
   enzyme: sulfate adenylyltransferase, encoded by EVM.TU.SUPERCONTIG_37.81, EVM.TU.SUPERCONTIG_44.132, EVM.TU.SUPERCONTIG_11.136, EVM.TU.SUPERCONTIG_11.137
2. adenosine 5'-phosphosulfate + ATP => H+ + 3'-phosphoadenylyl-sulfate + ADP (EC 2.7.1.25; ADENYLYLSULFKIN-RXN)
   enzyme: adenylyl-sulfate kinase, encoded by EVM.TU.SUPERCONTIG_51.118, EVM.TU.SUPERCONTIG_106.46, EVM.TU.SUPERCONTIG_6.21, EVM.TU.SUPERCONTIG_752.4

Genes (8): EVM.TU.SUPERCONTIG_37.81, EVM.TU.SUPERCONTIG_44.132, EVM.TU.SUPERCONTIG_11.136, EVM.TU.SUPERCONTIG_11.137, EVM.TU.SUPERCONTIG_51.118, EVM.TU.SUPERCONTIG_106.46, EVM.TU.SUPERCONTIG_6.21, EVM.TU.SUPERCONTIG_752.4
